Viral protein interaction with cytokine and cytokine receptor - Puma concolor (puma)
KEGG pathway pcoo04061
Organism: Puma concolor (puma) (Eukaryotes > Animals > Mammals > Carnivora)
The steps and any description are KEGG's general ones. This genome's genes are matched to them by orthology.
Class: Environmental Information Processing > Signaling molecules and interaction

Viruses have evolved diverse mechanisms to evade detection and destruction by the immune system, including copying and repurposing host cytokine and cytokine receptor genes. Viral cytokines and cytokine receptors, together with a group of structurally unique, soluble, cytokine-binding or cytokine receptor-binding proteins, represent the three major molecular strategies for subversion and modulation of the host cytokine networks mainly in large DNA viruses. Viral cytokines and cytokine receptor homologs, including other binding proteins, may activate or inhibit cytokine signaling and possibly affect different aspects of immunity.

## Interactions and regulation (reference wiring, genes placed by orthology)
CCL5 group (CCL5, CCL14, 112853148 [CCL3], 112853159 [CCL3], 112853034 [CCL8], 112853696 [CCL15_23], 112853763 [CCL13], 112855301 [CCL7]) activates 112852520 [CCR1].
CCL24 group (CCL5, CCL24, CCL26, CCL27, CCL28, 112853696 [CCL15_23], 112853763 [CCL13], 112855301 [CCL7], 112871460 [CCL27]) activates CCR3.
CCL20 activates CCR6.
CCL1 activates CCR8.
CXCL12 activates CXCR4/ACKR3.
IL10 activates the complex of IL10RB + IL10RA.
TNF activates TNFRSF1A and TNFRSF1B.
LTA activates TNFRSF1A, LTBR, TNFRSF1B and TNFRSF14.
TNFSF14 activates LTBR and TNFRSF14.
CCL17/CCL22/CCL5 activates CCR4.
CXCL8/112858315 [CXCL1_2_3]/112858033 [PPBP] activates CXCR2.
IL6 activates IL6R.
CCL27 group (CCL27, 112853034 [CCL8], 112853763 [CCL13], 112855301 [CCL7], 112852822 [CCL2], 112871460 [CCL27]) activates 112852423 [CCR2].
IL2 activates the complex of IL2RG + IL2RB + IL2RA and the complex of IL2RG + IL2RB.
TNFSF10 activates 112852058 [TNFRSF10A_B].
CCL27/CCL28/112871460 [CCL27] activates CCR10.
CXCL9 group (CXCL9, CXCL10, CXCL11, CXCL13, 112859032 [PF4]) activates CXCR3.
CXCL13 activates CXCR5.
XCL2 activates XCR1.
IL18 activates the complex of IL18RAP + IL18R1.
CCL19/CCL21 activates ACKR4/CCR7.
CX3CL1 activates CX3CR1.
IL19/IL20/IL24 activates the complex of IL20RB + IL20RA.
IL34 activates CSF1R.
CSF1 activates CSF1R.
IL20/IL24 activates the complex of IL20RB + IL22RA1.

## Genes
TNF (112853630): tumor necrosis factor [K03156]
TNFRSF1A (112867910): tumor necrosis factor receptor superfamily member 1A [K03158]
LTBR (112867185): tumor necrosis factor receptor superfamily member 3 [K03159]
112852520: C-C chemokine receptor type 1-like [K04176]
112852423: C-C chemokine receptor type 5-like [K04177]
CCR3 (112852238): C-C chemokine receptor type 3 isoform X1 [K04178]
CCR4 (112850271): C-C chemokine receptor type 4 [K04179]
CCR6 (112849278): C-C chemokine receptor type 6 [K04181]
CCR7 (112854141): C-C chemokine receptor type 7 [K04182]
CCR8 (112850335): C-C chemokine receptor type 8 [K04183]
CCR9 (112852954): C-C chemokine receptor type 9 [K04184]
CCR10 (112854175): C-C chemokine receptor type 10 [K04185]
ACKR4 (112849551): atypical chemokine receptor 4 [K04186]
CXCR3 (112870777): C-X-C chemokine receptor type 3 [K04188]
CXCR4 (112848859): C-X-C chemokine receptor type 4 [K04189]
CXCR5 (112865937): C-X-C chemokine receptor type 5 [K04190]
CX3CR1 (112849590): CX3C chemokine receptor 1 isoform X1 [K04192]
XCR1 (112853042): chemokine XC receptor 1 [K04193]
ACKR3 (112848449): atypical chemokine receptor 3 [K04304]
TNFSF10 (112849569): tumor necrosis factor ligand superfamily member 10 [K04721]
112852058: tumor necrosis factor receptor superfamily member 1A-like [K04722]
CXCR2 (112871956): C-X-C chemokine receptor type 2 isoform X1 [K05050]
IL6R (112851720): LOW QUALITY PROTEIN: interleukin-6 receptor subunit alpha [K05055]
IL6ST (112860883): interleukin-6 receptor subunit beta isoform X1 [K05060]
IL2RA (112867999): interleukin-2 receptor subunit alpha [K05068]
IL2RB (112863752): LOW QUALITY PROTEIN: interleukin-2 receptor subunit beta [K05069]
IL2RG (112871236): cytokine receptor common subunit gamma [K05070]
CSF1R (112860488): macrophage colony-stimulating factor 1 receptor [K05090; EC 2.7.10.1]
IL10RA (112865854): interleukin-10 receptor subunit alpha [K05134]
IL10RB (112849292): interleukin-10 receptor subunit beta [K05135]
IL20RA (112862373): interleukin 20 receptor alpha [K05136]
IL20RB (112850021): interleukin 20 receptor beta [K05137]
IL22RA1 (112848656): interleukin 22 receptor alpha 1 [K05138]
TNFRSF1B (112861663): tumor necrosis factor receptor superfamily member 1B [K05141]
TNFRSF14 (112871795): tumor necrosis factor receptor superfamily member 14 isoform X1 [K05152]
IL18R1 (112868817): interleukin-18 receptor 1 [K05173]
IL18RAP (112869719): interleukin-18 receptor accessory protein isoform X1 [K05174]
IL6 (112866659): interleukin-6 [K05405]
112859032: platelet factor 4-like [K05407]
112853148: C-C motif chemokine 3-like [K05408]
112853159: C-C motif chemokine 3 [K05408]
CXCL9 (112858743): C-X-C motif chemokine 9 [K05416]
IL2 (112858002): interleukin-2 [K05429]
IL10 (112857775): interleukin-10 [K05443]
IL19 (112857869): interleukin-19 [K05444]
CSF1 (112871949): macrophage colony-stimulating factor 1 isoform X1 [K05453]
LTA (112853730): lymphotoxin-alpha [K05468]
TNFSF14 (112852881): tumor necrosis factor ligand superfamily member 14 [K05477]
IL18 (112866102): interleukin-18 [K05482]
112858315: growth-regulated alpha protein-like [K05505]
XCL2 (112863212): cytokine SCM-1 beta [K05507]
CX3CL1 (112857291): fractalkine [K05508]
112855301: C-C motif chemokine 7-like [K05509]
112853696: C-C motif chemokine 15-like isoform X1 [K05511]
CCL19 (112851168): C-C motif chemokine 19 [K05512]
CCL28 (112860468): C-C motif chemokine 28 [K05513]
CCL1 (112854650): C-C motif chemokine 1 [K05514]
112858033: platelet basic protein-like isoform X1 [K10029]
CXCL8 (112858506): interleukin-8 [K10030]
CXCL12 (112854348): stromal cell-derived factor 1 [K10031]
CXCL13 (112859013): C-X-C motif chemokine 13 [K10032]
CXCL14 (112860673): C-X-C motif chemokine 14 [K10033]
CCL5 (112852789): C-C motif chemokine 5 [K12499]
CXCL10 (112858437): C-X-C motif chemokine 10 [K12671]
CXCL11 (112858543): C-X-C motif chemokine 11 isoform X1 [K12672]
112853170: C-C motif chemokine 4 isoform X1 [K12964]
112852822: C-C motif chemokine 2 [K14624]
CCL20 (112848587): C-C motif chemokine 20 isoform X1 [K14625]
CCL21 (112851050): C-C motif chemokine 21 [K16062]
112853763: C-C motif chemokine 13-like isoform X1 [K16595]
112853034: C-C motif chemokine 8-like isoform X1 [K16596]
CCL27 (112871322): C-C motif chemokine 27 [K16598]
112871460: uncharacterized protein LOC112871460 [K16598]
CCL17 (112857489): C-C motif chemokine 17 [K21083]
CCL14 (112853949): C-C motif chemokine 16-like isoform X1 [K21093]
CCL22 (112857571): C-C motif chemokine 22 [K21095]
CCL26 (112860155): C-C motif chemokine 26 [K21096]
CCL24 (112860153): C-C motif chemokine 24 [K21097]
IL34 (112857239): interleukin-34 [K22633]
IL20 (112857689): interleukin-20 [K22667]
IL24 (112857688): interleukin-24 [K22668]
